Organism: Labilithrix luteola. Proteins placed by automatic annotation (unreviewed entries).

Sub-pathway: pyridoxine 5'-phosphate from D-erythrose 4-phosphate
Step 3 of 5: phosphoserine transaminase (EC 2.6.1.52). Genes: serC (AKJ09_07754, A0A0K1Q5I4)
  O-phospho-L-serine + 2-oxoglutarate = 3-phosphooxypyruvate + L-glutamate [RHEA:14329]
  4-(phosphooxy)-L-threonine + 2-oxoglutarate = (R)-3-hydroxy-2-oxo-4-phosphooxybutanoate + L-glutamate [RHEA:16573]
Step 5 of 5: pyridoxine 5'-phosphate synthase (EC 2.6.99.2). Genes: pdxJ (AKJ09_06572, A0A0K1Q2B3)
  3-amino-2-oxopropyl phosphate + 1-deoxy-D-xylulose 5-phosphate = pyridoxine 5'-phosphate + phosphate + 2 H2O + H(+) [RHEA:15265]

Pathway: pyridoxine 5'-phosphate biosynthesis (cofactor biosynthesis) in Labilithrix luteola.
